Organism: Sporolactobacillus shoreae. Proteins placed by automatic annotation (unreviewed entries).

Sub-pathway: S-adenosylmethioninamine from S-adenosyl-L-methionine
Step 1 of 1: adenosylmethionine decarboxylase (EC 4.1.1.50). Genes: speD (E4665_08060, A0A4Z0GQR2)
  S-adenosyl-L-methionine + H(+) = S-adenosyl 3-(methylsulfanyl)propylamine + CO2 [RHEA:15981]

Pathway: S-adenosylmethioninamine biosynthesis (amine and polyamine biosynthesis) in Sporolactobacillus shoreae.
